Cationic antimicrobial peptide (CAMP) resistance - Qiania dongpingensis
KEGG pathway qdo01503
Organism: Qiania dongpingensis (Prokaryotes > Bacteria > Clostridia > Qiania)
Genes are placed on KEGG's reference pathway by orthology. The organism may not use every step.
Class: Human Diseases > Drug resistance: antimicrobial

## Genes
  H9Q78_03655: N-acetylmuramoyl-L-alanine amidase [K01448; EC 3.5.1.28]
  H9Q78_09300: N-acetylmuramoyl-L-alanine amidase [K01448; EC 3.5.1.28]
  H9Q78_13175: N-acetylmuramoyl-L-alanine amidase [K01448; EC 3.5.1.28]
  H9Q78_06975: trypsin-like peptidase domain-containing protein [K04771; EC 3.4.21.107]
  H9Q78_09485: serine protease [K04771; EC 3.4.21.107]
  H9Q78_03745: efflux RND transporter permease subunit [K18138]
